MapMan bin: Vesicle trafficking > post-Golgi trafficking > target membrane fusion > membrane fusion complexes > Qa-type SNARE components
Species: Phyllostachys edulis
Database: MapMan bin assignment (PLAZA 5.0)
Identifier: 22.3.5.1.1
Parent bin: Vesicle trafficking > post-Golgi trafficking > target membrane fusion > membrane fusion complexes
Child terms with annotated genes: Vesicle trafficking > post-Golgi trafficking > target membrane fusion > membrane fusion complexes > Qa-type SNARE components > SYP1-group component (14); Vesicle trafficking > post-Golgi trafficking > target membrane fusion > membrane fusion complexes > Qa-type SNARE components > SYP2-group component (8); Vesicle trafficking > post-Golgi trafficking > target membrane fusion > membrane fusion complexes > Qa-type SNARE components > SYP3-group component (2); Vesicle trafficking > post-Golgi trafficking > target membrane fusion > membrane fusion complexes > Qa-type SNARE components > SYP4-group component (2); Vesicle trafficking > post-Golgi trafficking > target membrane fusion > membrane fusion complexes > Qa-type SNARE components > SYP8-group component (2)

Vesicle trafficking > post-Golgi trafficking > target membrane fusion > membrane fusion complexes > Qa-type SNARE components > SYP1-group component (14):
- PH02Gene06681
- PH02Gene12537
- PH02Gene15197
- PH02Gene20109
- PH02Gene22288
- PH02Gene24905
- PH02Gene26122
- PH02Gene27252
- PH02Gene27686
- PH02Gene37797
- PH02Gene38860
- PH02Gene43925
- PH02Gene46128
- PH02Gene46413

Vesicle trafficking > post-Golgi trafficking > target membrane fusion > membrane fusion complexes > Qa-type SNARE components > SYP2-group component (8):
PH02Gene22052, PH02Gene46730, PH02Gene36350, PH02Gene08825, PH02Gene03759, PH02Gene10058, PH02Gene14400, PH02Gene23964

Vesicle trafficking > post-Golgi trafficking > target membrane fusion > membrane fusion complexes > Qa-type SNARE components > SYP3-group component (2):
PH02Gene09051, PH02Gene29640

Vesicle trafficking > post-Golgi trafficking > target membrane fusion > membrane fusion complexes > Qa-type SNARE components > SYP4-group component (2):
PH02Gene23214, PH02Gene29025

Vesicle trafficking > post-Golgi trafficking > target membrane fusion > membrane fusion complexes > Qa-type SNARE components > SYP8-group component (2):
- PH02Gene02086
- PH02Gene09760
